MapMan bin: Cell division > meiotic recombination > meiotic crossover > RTR Holliday junction dissolution complex
Species: Marchantia polymorpha
Database: MapMan bin assignment (MapMan store resource 538)
Identifier: 13.3.5.3
Parent bin: Cell division > meiotic recombination > meiotic crossover
Child terms with annotated genes: Cell division > meiotic recombination > meiotic crossover > RTR Holliday junction dissolution complex > helicase component RecQ4A (1); Cell division > meiotic recombination > meiotic crossover > RTR Holliday junction dissolution complex > topoisomerase component TOP3-alpha (1); Cell division > meiotic recombination > meiotic crossover > RTR Holliday junction dissolution complex > non-catalytic component RMI1 (1); Cell division > meiotic recombination > meiotic crossover > RTR Holliday junction dissolution complex > non-catalytic accessory component RMI2 (1)

Cell division > meiotic recombination > meiotic crossover > RTR Holliday junction dissolution complex > helicase component RecQ4A (1):
mapoly0070s0053

Cell division > meiotic recombination > meiotic crossover > RTR Holliday junction dissolution complex > topoisomerase component TOP3-alpha (1):
mapoly0113s0011

Cell division > meiotic recombination > meiotic crossover > RTR Holliday junction dissolution complex > non-catalytic component RMI1 (1):
mapoly0147s0014

Cell division > meiotic recombination > meiotic crossover > RTR Holliday junction dissolution complex > non-catalytic accessory component RMI2 (1):
- mapoly0016s0182
